A KEGG organism pathway
Organism: Thermoanaerobacter kivui (Prokaryotes > Bacteria > Clostridia > Thermoanaerobacter)
Derived from the reference map by orthology, which does not show that the pathway is active here.

## Reaction sequence 1
1. Acetyl-CoA <=> Acetyl phosphate. Acetyl-CoA + Orthophosphate <=> CoA + Acetyl phosphate (R00230, EC 2.3.1.8). Catalysed by phosphate acetyltransferase: pta (TKV_c13970).
2. Acetyl phosphate <=> Acetate. ATP + Acetate <=> ADP + Acetyl phosphate (R00315, EC 2.7.2.1). Catalysed by acetate kinase: ackA (TKV_c13960).

## Further reactions
* L-Alanine <=> Pyruvate. L-Alanine + NAD+ + H2O <=> Pyruvate + Ammonia + NADH + H+ (R00396, EC 1.4.1.1). Catalysed by alanine dehydrogenase: ald (TKV_c01630).

The pathway described above: Taurine and hypotaurine metabolism - Thermoanaerobacter kivui
KEGG pathway tki00430
Class: Metabolism > Metabolism of other amino acids

## Modules complete in this genome
* Phosphate acetyltransferase-acetate kinase pathway, acetyl-CoA => acetate (M00579)
